MapMan bin: Cell cycle organisation > mitosis and meiosis > chromatin condensation > condensin I/II complex
Species: Eucalyptus grandis
Database: MapMan bin assignment (PLAZA 5.0)
Identifier: 13.3.1.1
Parent bin: Cell cycle organisation > mitosis and meiosis > chromatin condensation
Child terms with annotated genes: Cell cycle organisation > mitosis and meiosis > chromatin condensation > condensin I/II complex > component CAP-C/SMC4 (1); Cell cycle organisation > mitosis and meiosis > chromatin condensation > condensin I/II complex > component CAP-E2/SMC2 (1)

Cell cycle organisation > mitosis and meiosis > chromatin condensation > condensin I/II complex > component CAP-C/SMC4 (1):
LOC104419362

Cell cycle organisation > mitosis and meiosis > chromatin condensation > condensin I/II complex > component CAP-E2/SMC2 (1):
- LOC104449753 (structural maintenance of chromosomes protein 2-1)
